(S)-allantoin degradation in Geodermatophilus aquaeductus

Class: Nitrogen metabolism. Proteins placed by automatic annotation (unreviewed entries).

Sub-pathway: (S)-ureidoglycolate from allantoate (aminidohydrolase route)
Step 1 of 1: allantoicase (EC 3.5.3.4). Genes: alc (SAMN06273567_11114, A0A521FNT8)
  allantoate + H2O = (S)-ureidoglycolate + urea [RHEA:11016]
